N-acetylneuraminate metabolism in Pan troglodytes

Class: Amino-sugar metabolism. Proteins placed by automatic annotation (unreviewed entries).

Member: N-acylneuraminate cytidylyltransferase (EC 2.7.7.43). Genes: G2HFH1, CMAS (H2Q5L3)
  an N-acylneuraminate + CTP = a CMP-N-acyl-beta-neuraminate + diphosphate [RHEA:11344]
Other members. Genes: CMAS (K7BA83)
